EMBL GEMs Thaumasiovibrio subtropicus C4V358: Oxidative Phosphorylation
Organism: Thaumasiovibrio subtropicus C4V358
35 reactions and 47 genes.
The model file names no subsystems; reactions are grouped by the subsystem or pathway that their identifiers have in BiGG, VMH, KEGG or MetaCyc, so a group may be only a fragment of its pathway.

1. Cytochrome oxidase bd (ubiquinol-8: 2 protons)
   2 H+ [cytosol] + 0.5 O2 [cytosol] + Ubiquinol-8 [cytosol] → H2O [cytosol] + Ubiquinone-8 [cytosol] + 2 H+ [extracellular space]
   Genes: WP_087026108.1 and WP_087026111.1

2. Cytochrome oxidase bd (ubiquinol-8: 2 protons) (periplasm)
   2 H+ [cytosol] + 0.5 O2 [cytosol] + Ubiquinol-8 [cytosol] → H2O [cytosol] + Ubiquinone-8 [cytosol] + 2 H+ [periplasm]
   Genes: WP_087026108.1 and WP_087026111.1

3. Cytochrome oxidase bo3 (ubiquinol-8: 2.5 protons)
   2.5 H+ [cytosol] + 0.5 O2 [cytosol] + Ubiquinol-8 [cytosol] → H2O [cytosol] + Ubiquinone-8 [cytosol] + 2.5 H+ [extracellular space]
   Genes: WP_087024841.1 and WP_087024842.1 and WP_087024845.1 and WP_087024847.1

4. Cytochrome oxidase bo3 (ubiquinol-8: 4 protons) (periplasm)
   4 H+ [cytosol] + 0.5 O2 [cytosol] + Ubiquinol-8 [cytosol] → H2O [cytosol] + Ubiquinone-8 [cytosol] + 4 H+ [periplasm]
   Genes: WP_087024841.1 and WP_087024842.1 and WP_087024845.1 and WP_087024847.1

5. Glycerol-3-phosphate dehydrogenase (ubiquinone-8)
   Glycerol 3-phosphate + Ubiquinone-8 → Dihydroxyacetone phosphate + Ubiquinol-8  (cytosol)
   Genes: WP_087024950.1 or (WP_087017616.1 and WP_087017618.1) or (WP_087017614.1 and WP_087017616.1 and WP_087017618.1)

6. Glucose dehydrogenase (ubiquinone-8 as acceptor) (periplasm)
   Ubiquinone-8 [cytosol] + D-Glucose [periplasm] + H2O [periplasm] → Ubiquinol-8 [cytosol] + D-Gluconate [periplasm] + H+ [periplasm]
   Genes: WP_087024214.1

7. D-lactate dehydrogenase
   D-Lactate + Ubiquinone-8 → Pyruvate + Ubiquinol-8  (cytosol)
   Genes: WP_087020143.1

8. L-Lactate dehydrogenase (ubiquinone), EC 1.1.2.3
   L-Lactate + Ubiquinone-8 → Pyruvate + Ubiquinol-8  (cytosol)
   Genes: WP_087017167.1

9. NADH dehydrogenase (ubiquinone-8 )
   H+ + NADH + Ubiquinone-8 → NAD+ + Ubiquinol-8  (cytosol)
   Genes: WP_087017298.1

10. NADPH Quinone Reductase (Ubiquinone-8)
   H+ + NADPH + Ubiquinone-8 → NADP+ + Ubiquinol-8  (cytosol)
   Genes: WP_087018108.1 or WP_087024069.1

11. NAD transhydrogenase, EC 1.6.1.3
   NAD+ + NADPH → NADH + NADP+  (cytosol)
   Genes: WP_087020493.1 or (WP_087022542.1 and WP_087022545.1)

12. Nitrite Reductase (NADH), EC 1.7.1.4
   5 H+ + 3 NADH + Nitrite → 2 H2O + 3 NAD+ + Ammonium  (cytosol)
   Genes: WP_087017161.1 and WP_087017163.1

13. QRr
   H+ + NADPH + Ubiquinone → NADP+ + Ubiquinol  (cytosol)
   Genes: WP_087020213.1

14. Succinate dehyrdogenase
   FADH2 + Ubiquinone-8 → FAD + Ubiquinol-8  (cytosol)
   Genes: WP_087016433.1 and WP_087016434.1 and WP_087016435.1 and WP_087016436.1

15. NAD(P) transhydrogenase, EC 1.6.1.1
   NADH [cytosol] + NADP+ [cytosol] + 2 H+ [extracellular space] → 2 H+ [cytosol] + NAD+ [cytosol] + NADPH [cytosol]
   Genes: WP_087022542.1 and WP_087022545.1

16. NAD(P) transhydrogenase (periplasm), EC 1.6.1.1
   NADH [cytosol] + NADP+ [cytosol] + 2 H+ [periplasm] → 2 H+ [cytosol] + NAD+ [cytosol] + NADPH [cytosol]
   Genes: WP_087022542.1 and WP_087022545.1

17. Thioredoxin reductase (NADPH), EC 1.8.1.9
   H+ + NADPH + Oxidized thioredoxin → NADP+ + Reduced thioredoxin  (cytosol)
   Genes: WP_087016201.1 or WP_087023983.1 or (WP_087016201.1 and WP_087023983.1) or (WP_087016201.1 and WP_087024694.1)

18. CYO1b
   0.5 O2 + 2 Ferrocytochrome c C42H53FeN8O6S2 → H2O + 2 Ferricytochrome c  (cytosol)
   Genes: (WP_087023305.1 and WP_087023306.1 and WP_087023491.1 and WP_087023493.1) or (WP_087023725.1 and WP_087023727.1 and WP_087023729.1 and WP_087023731.1)

19. CYO1 KT
   2 H+ [cytosol] + Ubiquinol-8 [cytosol] + 2 Ferricytochrome c [cytosol] → Ubiquinone-8 [cytosol] + 2 H+ [periplasm] + 2 Ferrocytochrome c C42H53FeN8O6S2 [cytosol]
   Genes: WP_087016633.1 and WP_087016636.1 and WP_087016638.1

20. Cytochrome oxidase bd (menaquinol-8: 2 protons) (periplasm)
   2 H+ [cytosol] + Menaquinol 8 [cytosol] + 0.5 O2 [cytosol] → H2O [cytosol] + Menaquinone 8 [cytosol] + 2 H+ [periplasm]
   Genes: WP_087026108.1 and WP_087026111.1

21. Glycerol-3-phosphate dehydrogenase (menaquinone-8)
   Glycerol 3-phosphate + Menaquinone 8 → Dihydroxyacetone phosphate + Menaquinol 8  (cytosol)
   Genes: (WP_087017616.1 and WP_087017618.1) or (WP_087017614.1 and WP_087017616.1 and WP_087017618.1)

22. Dimethyl sulfoxide reductase (Menaquinol 8) (periplasm)
   Menaquinol 8 [cytosol] + Dimethyl sulfoxide [periplasm] → Menaquinone 8 [cytosol] + Dimethyl sulfide [periplasm] + H2O [periplasm]

23. L-Lactate dehydrogenase (menaquinone), EC 1.1.2.3
   L-Lactate + Menaquinone 8 → Menaquinol 8 + Pyruvate  (cytosol)
   Genes: WP_087017167.1

24. Tetrathionate Dehydrogenase menaquinone 8  periplasm
   Menaquinol 8 [cytosol] + Tetrathionate [periplasm] → Menaquinone 8 [cytosol] + 2 H+ [periplasm] + 2 Thiosulfate [periplasm]

25. NADH dehydrogenase (menaquinone-8 & 0 protons)
   H+ + Menaquinone 8 + NADH → Menaquinol 8 + NAD+  (cytosol)
   Genes: WP_087017298.1 or WP_087019444.1

26. Trimethylamine N-oxide reductase (menaquinol 8)
   Menaquinol 8 [cytosol] + H+ [extracellular space] + Trimethylamine N-oxide [extracellular space] → Menaquinone 8 [cytosol] + H2O [extracellular space] + Trimethylamine [extracellular space]
   Genes: WP_087022683.1 and WP_087022686.1

27. NADPH Quinone Reductase (Menaquinone-8)
   H+ + Menaquinone 8 + NADPH → Menaquinol 8 + NADP+  (cytosol)
   Genes: WP_087019444.1 or WP_087024069.1

28. Trimethylamine N-oxide reductase (menaquinol 8) (periplasm)
   Menaquinol 8 [cytosol] + H+ [periplasm] + Trimethylamine N-oxide [periplasm] → Menaquinone 8 [cytosol] + H2O [periplasm] + Trimethylamine [periplasm]
   Genes: WP_087022683.1 and WP_087022686.1

29. Fumarate reductase
   Fumarate + Ubiquinol-8 → Ubiquinone-8 + Succinate  (cytosol)
   Genes: WP_087024530.1 and WP_087024532.1 and WP_087024534.1 and WP_087024537.1

30. Succinate dehydrogenase (irreversible)
   Ubiquinone-8 + Succinate → Fumarate + Ubiquinol-8  (cytosol)
   Genes: WP_087016433.1 and WP_087016434.1 and WP_087016435.1 and WP_087016436.1

31. Glycerol-3-phosphate dehydrogenase (demethylmenaquinone-8), EC 1.1.99.5
   2-Demethylmenaquinone 8 + Glycerol 3-phosphate → 2-Demethylmenaquinol 8 + Dihydroxyacetone phosphate  (cytosol)
   Genes: (WP_087017616.1 and WP_087017618.1) or (WP_087017614.1 and WP_087017616.1 and WP_087017618.1)

32. Trimethylamine N-oxide reductase (demethylmenaquinol 8)
   2-Demethylmenaquinol 8 [cytosol] + H+ [extracellular space] + Trimethylamine N-oxide [extracellular space] → 2-Demethylmenaquinone 8 [cytosol] + H2O [extracellular space] + Trimethylamine [extracellular space]
   Genes: WP_087022683.1 and WP_087022686.1

33. NADH dehydrogenase (demethylmenaquinone-8 & 0 protons)
   2-Demethylmenaquinone 8 + H+ + NADH → 2-Demethylmenaquinol 8 + NAD+  (cytosol)
   Genes: WP_087017298.1

34. Trimethylamine N-oxide reductase (demethylmenaquinol 8) (periplasm)
   2-Demethylmenaquinol 8 [cytosol] + H+ [periplasm] + Trimethylamine N-oxide [periplasm] → 2-Demethylmenaquinone 8 [cytosol] + H2O [periplasm] + Trimethylamine [periplasm]
   Genes: WP_087022683.1 and WP_087022686.1

35. NADPH Quinone Reductase (2-Demethylmenaquinone-8)
   2-Demethylmenaquinone 8 + H+ + NADPH → 2-Demethylmenaquinol 8 + NADP+  (cytosol)
   Genes: WP_087024069.1